L-proline degradation into L-glutamate in Sphingobacterium alimentarium

Class: Amino-acid degradation. Proteins placed by automatic annotation (unreviewed entries).

Sub-pathway: L-glutamate from L-proline
Step 2 of 2: L-glutamate gamma-semialdehyde dehydrogenase (EC 1.2.1.88). Genes: EDC17_105812 (A0A4V2VTG0)
  L-glutamate 5-semialdehyde + NAD(+) + H2O = L-glutamate + NADH + 2 H(+) [RHEA:30235]
